A KEGG organism pathway
Organism: Gleimia europaea (Prokaryotes > Bacteria > Actinomycetota > Gleimia)
Projected from a reference pathway through KEGG orthologs, so not all of it need apply to this organism.

Reactions:
* D-Xylulose <=> D-Xylulose 5-phosphate. ATP + D-Xylulose <=> ADP + D-Xylulose 5-phosphate (R01639, EC 2.7.1.17). Catalysed by xylulokinase: CJ185_001615, CJ185_008435, CJ185_009010.
* D-Glucose 1-phosphate => UDP-glucose. UTP + D-Glucose 1-phosphate <=> Diphosphate + UDP-glucose (R00289, EC 2.7.7.9). Catalysed by UTP--glucose-1-phosphate uridylyltransferase: CJ185_001775.
* D-Ribulose 5-phosphate <=> D-Xylulose 5-phosphate (R01529, EC 5.1.3.1). Catalysed by ribulose-phosphate 3-epimerase: rpe (CJ185_004470).
* D-Ribulose <=> D-Ribulose 5-phosphate. ATP + D-Ribulose <=> ADP + D-Ribulose 5-phosphate (R01526, EC 2.7.1.16). Catalysed by L-ribulokinase: CJ185_007885.
* D-Ribulose 1-phosphate <=> Glycerone phosphate + Glycolaldehyde (R12696, EC 4.1.2.17). Catalysed by L-fuculose-phosphate aldolase: CJ185_001625.
* L-Ribulose <=> L-Ribulose 5-phosphate. ATP + L-Ribulose <=> ADP + L-Ribulose 5-phosphate (R02439, EC 2.7.1.16). Catalysed by L-ribulokinase: CJ185_007885.
* L-Ribulose 5-phosphate <=> D-Xylulose 5-phosphate (R05850, EC 5.1.3.4). Catalysed by L-ribulose-5-phosphate 4-epimerase: CJ185_007880.

Name of this pathway: Pentose and glucuronate interconversions - Gleimia europaea
KEGG pathway geu00040
Class: Metabolism > Carbohydrate metabolism
